Organism: Allopontixanthobacter confluentis. Proteins placed by automatic annotation (unreviewed entries).

Sub-pathway: UDP-N-acetyl-alpha-D-glucosamine from N-acetyl-alpha-D-glucosamine 1-phosphate
Step 1 of 1: UDP-N-acetylglucosamine diphosphorylase (EC 2.7.7.23); glucosamine-1-phosphate N-acetyltransferase (EC 2.3.1.157). Genes: glmU (GRI44_07520, A0A6L7GFD5)
  N-acetyl-alpha-D-glucosamine 1-phosphate + UTP + H(+) = UDP-N-acetyl-alpha-D-glucosamine + diphosphate [RHEA:13509]
  alpha-D-glucosamine 1-phosphate + acetyl-CoA = N-acetyl-alpha-D-glucosamine 1-phosphate + CoA + H(+) [RHEA:13725]

Pathway: UDP-N-acetyl-alpha-D-glucosamine biosynthesis (nucleotide-sugar biosynthesis) in Allopontixanthobacter confluentis.
